A KEGG organism pathway
Organism: Mariniblastus fucicola (Prokaryotes > Bacteria > Planctomycetota > Mariniblastus)
Projected from a reference pathway through KEGG orthologs, so not all of it need apply to this organism.

Reactions
- Anthraniloyl-CoA => 2-Methylquinolin-4-ol. Anthraniloyl-CoA + 2 Malonyl-CoA <=> 2-Methylquinolin-4-ol + 3 CO2 + 3 CoA (R12049, EC 2.3.1.-). Catalysed by acyl carrier protein: acpP_2 (MFFC18_46250), acpXL (MFFC18_40040).
- O-Phospho-L-serine => N-[(2S)-2-Amino-2-carboxyethyl]-L-glutamate. O-Phospho-L-serine + L-Glutamate <=> N-[(2S)-2-Amino-2-carboxyethyl]-L-glutamate + Orthophosphate (R11705, EC 2.5.1.140). Catalysed by N-(2-amino-2-carboxyethyl)-L-glutamate synthase: sbnA (MFFC18_37640).

The pathway described above: Biosynthesis of various antibiotics - Mariniblastus fucicola
KEGG pathway mff00998
Class: Metabolism > Biosynthesis of other secondary metabolites
